# Phytohormone action > auxin > biosynthesis > indole-3-acetamide (IAM) pathway

Organism: Capsicum annuum
Source: MapMan bin assignment (PLAZA 5.0)

Phytohormone action > auxin > biosynthesis > indole-3-acetamide (IAM) pathway > indole-3-acetamide hydrolase (1):
CAN.G509.7

Identifier: 11.2.1.2
Parent bin: Phytohormone action > auxin > biosynthesis
Child terms with annotated genes: Phytohormone action > auxin > biosynthesis > indole-3-acetamide (IAM) pathway > indole-3-acetamide hydrolase (1)
